L-proline biosynthesis in Aquabacterium olei

Class: Amino-acid biosynthesis. Proteins placed by automatic annotation (unreviewed entries).

Sub-pathway: L-glutamate 5-semialdehyde from L-glutamate
Step 1 of 2: glutamate 5-kinase (EC 2.7.2.11). Genes: proB (DEH84_02835, A0A2U8FNH5)
  L-glutamate + ATP = L-glutamyl 5-phosphate + ADP [RHEA:14877]
Step 2 of 2: glutamate-5-semialdehyde dehydrogenase (EC 1.2.1.41). Genes: proA (DEH84_13995, A0A2U8FTR7)
  L-glutamate 5-semialdehyde + phosphate + NADP(+) = L-glutamyl 5-phosphate + NADPH + H(+) [RHEA:19541]

Sub-pathway: L-proline from L-glutamate 5-semialdehyde
Step 1 of 1: pyrroline-5-carboxylate reductase (EC 1.5.1.2). Genes: proC (DEH84_15280, A0A2U8FUA5)
  L-proline + NADP(+) = (S)-1-pyrroline-5-carboxylate + NADPH + 2 H(+) [RHEA:14109]
  L-proline + NAD(+) = (S)-1-pyrroline-5-carboxylate + NADH + 2 H(+) [RHEA:14105]
